Base excision repair - Fervidobacterium pennivorans
KEGG pathway fpe03410
Organism: Fervidobacterium pennivorans (Prokaryotes > Bacteria > Thermotogota > Fervidobacterium)
The steps and any description are KEGG's general ones. This genome's genes are matched to them by orthology.
Class: Genetic Information Processing > Replication and repair

[Genes]
- Ferpe_0198: endonuclease III [K10773; EC 3.2.2.-, 4.2.99.18]
- Ferpe_0382: uracil-DNA glycosylase, family 4 [K21929; EC 3.2.2.27]
- Ferpe_0690: apurinic endonuclease APN1 [K01151; EC 3.1.21.2]
- Ferpe_1305: apurinic endonuclease APN1 [K01151; EC 3.1.21.2]
- Ferpe_0428: DNA polymerase I [K02335; EC 2.7.7.7]
- Ferpe_0661: exonuclease RecJ [K07462; EC 3.1.-.-]
- Ferpe_0604: DNA ligase, NAD-dependent [K01972; EC 6.5.1.2]
